Organism: Allofrancisella guangzhouensis. Proteins placed by automatic annotation (unreviewed entries).

Sub-pathway: 5-phospho-alpha-D-ribose 1-diphosphate from D-ribose 5-phosphate (route I)
Step 1 of 1: ribose-phosphate diphosphokinase (EC 2.7.6.1). Genes: prs (SD28_05740, A0A0A8E5A1)
  D-ribose 5-phosphate + ATP = 5-phospho-alpha-D-ribose 1-diphosphate + AMP + H(+) [RHEA:15609]

Not placed at a step:
Member: phosphopentomutase (EC 5.4.2.7). Genes: deoB (SD28_00375, A0A0A8E1Y8)
  2-deoxy-alpha-D-ribose 1-phosphate = 2-deoxy-D-ribose 5-phosphate [RHEA:27658]
  alpha-D-ribose 1-phosphate = D-ribose 5-phosphate [RHEA:18793]

Pathway: 5-phospho-alpha-D-ribose 1-diphosphate biosynthesis (metabolic intermediate biosynthesis) in Allofrancisella guangzhouensis.
